Organism: Mus musculus (translated from human by orthology)

Regulation collected from pathway and interaction resources:
Mapk3 (Mitogen-activated protein kinase 3) acts on [this gene product] [ACSN; PMID 10601235, 11431469, 11940578, 12040186, 12697810, 12738796, 12792650, 15173823, 15187187, 15547943, 16039586, 16227978, 17052211, 17255949, 18039929, 18775330, 19091303, 19541618, 19565474, 20080742]
Src (Proto-oncogene tyrosine-protein kinase Src) activates (majority of sources) or inhibits [this gene product] [BEL-Large-Corpus, NCI-PID, PhosphoSite, Reactome, SIGNOR, Sparser, Wang, iPTMnet, phosphoELM; PMID 12593795, 12815057, 15564375, 15637081, 16000370, 18678649, 18683950, 15212693, 16893902, 19182515]
Dyrk1a (Dual specificity tyrosine-phosphorylation-regulated kinase 1A) inhibits [this gene product] [PhosphoSite, REACH, SIGNOR, Sparser, iPTMnet, phosphoELM; PMID 18678649, 20804972, 27308401]
Fgfr3 acts on [this gene product] [Sparser, Wang; PMID 22045636]
Nedd4 (E3 ubiquitin-protein ligase NEDD4) inhibits [this gene product] [SIGNOR; PMID 19864419]
Ptpn11 (Tyrosine-protein phosphatase non-receptor type 11) acts on [this gene product] [DEPOD, HPRD; PMID 15031289]
Raf1 (RAF proto-oncogene serine/threonine-protein kinase) acts on [this gene product] [HPRD, InnateDB, PhosphoPoint; PMID 12717443]
Signalling regulators without a cited paper, each activates [this gene product]: Fgf1 [Wang]
Signalling regulators without a cited paper, each acts on [this gene product]: Mknk2 [PhosphoSite, iPTMnet]
Creb1 (Cyclic AMP-responsive element-binding protein 1) induces transcription of [this gene product] [ExTRI, NTNU.Curated, RegNetwork, TRED, TRRUST, DoRothEA confidence A; PMID 14644509, 17599098]
Sp1 induces transcription of [this gene product] [ExTRI, NTNU.Curated, RegNetwork, TRED, TRRUST, DoRothEA confidence A; PMID 14644509, 17599098]
Ar (Androgen receptor) regulates transcription of [this gene product] [HTRIdb; PMID 20610535]
Ets1 (Protein C-ets-1) induces transcription of [this gene product] [PAZAR, RegNetwork, TRED, TRRUST, DoRothEA confidence A; PMID 14644509]
Foxo1 (Forkhead box protein O1) induces transcription of [this gene product] [TFactS; PMID 17254969]
Hif1a (Hypoxia-inducible factor 1-alpha) represses transcription of [this gene product] [Pavlidis2021; PMID 28196140]
Transcription factors without a cited paper, each regulates transcription of [this gene product]: Foxo4 [TFe, DoRothEA confidence A]
Phosphorylation at Tyr55 by Src [BEL-Large-Corpus, KEA, NCI-PID, PhosphoSite, Reactome, SIGNOR, Sparser, phosphoELM; PMID 12593795, 12815057, 15564375, 15637081, 16000370, 15212693, 16893902, 19182515]
Phosphorylation at Thr75 by Dyrk1a [KEA, PhosphoSite, REACH, SIGNOR, Sparser, phosphoELM; PMID 18678649, 27308401]
Phosphorylation at Ser111 by Mknk1 [SIGNOR; PMID 19864419]; Mknk2 [PhosphoSite]
Phosphorylation at Ser120 by Mknk1 [SIGNOR; PMID 19864419]
Binding partners, no direction known: Adamtsl4 [HPRD, SPIKE; PMID 16189514]; Cblc [CancerCellMap, HPRD, NetPath, SPIKE; PMID 12234920, 16189514]; Gprin2 [HPRD, SPIKE; PMID 16189514]; Krtap4-2 [HPRD, IntAct, SPIKE; PMID 16189514, 25416956, 16713569]; Krtap4-24 [HPRD, IntAct, SPIKE; PMID 16189514, 25416956, 16713569]; Krtap4-25 [HPRD, IntAct, SPIKE; PMID 16189514, 25416956, 16713569]; Krtap4-7 [HPRD, IntAct, SPIKE; PMID 16189514, 25416956, 16713569]; Plscr1 [HPRD, SPIKE; PMID 16189514, 16713569]; Prkab2 [HuRI, IntAct; PMID 24722188, 25416956]; Sh3kbp1 [HINT, HuRI, SPIKE; PMID 15962011]; Traf2 [HPRD, SPIKE; PMID 16189514, 16713569]; Trim43a [HPRD, SPIKE; PMID 16189514]; Trim43b [HPRD, SPIKE; PMID 16189514]; Trim43c [HPRD, SPIKE; PMID 16189514]; Ubash3a [HuRI, IntAct; PMID 21516116, 25416956]; Zdhhc17 [HINT, IntAct, Lit-BM-17; PMID 33961781, 25416956, 24705354, 26186194]

Target: Spry2
Identifier: Q9QXV8
Protein name: Protein sprouty homolog 2